MapMan bin: Carbohydrate metabolism > starch metabolism > degradation > dephosphorylation > phosphoglucan phosphatase (SEX4)
Species: Spirodela polyrhiza
Database: MapMan bin assignment (MapMan store resource 545)
Identifier: 3.2.3.2.1
Parent bin: Carbohydrate metabolism > starch metabolism > degradation > dephosphorylation

Genes assigned to this bin (2):
- spipo1g0029000
- spipo1g0029200
